Organism: Oceanobacillus piezotolerans. Proteins placed by automatic annotation (unreviewed entries).

Sub-pathway: propanoate from L-threonine
Step 1 of 4: threonine ammonia-lyase (EC 4.3.1.19). Genes: D8M04_08260 (A0A498DHA1)
  L-threonine = 2-oxobutanoate + NH4(+) [RHEA:22108]

Pathway: L-threonine degradation via propanoate pathway (amino-acid degradation) in Oceanobacillus piezotolerans.
